L-cysteine biosynthesis in Parambassis ranga

Class: Amino-acid biosynthesis. Proteins placed by automatic annotation (unreviewed entries).

Sub-pathway: L-cysteine from L-homocysteine and L-serine
Step 1 of 2: cystathionine beta-synthase (EC 4.2.1.22). Genes: LOC114426312 (A0A6P7H309), LOC114432332 (A0A6P7HQT7)
  L-homocysteine + L-serine = L,L-cystathionine + H2O [RHEA:10112]
Step 2 of 2: cystathionine gamma-lyase (EC 4.4.1.1); homocysteine desulfhydrase (EC 4.4.1.2). Genes: cth (A0A6P7I6J9)
  L,L-cystathionine + H2O = 2-oxobutanoate + L-cysteine + NH4(+) [RHEA:14005]
  L-cysteine + H2O = hydrogen sulfide + pyruvate + NH4(+) + H(+) [RHEA:24931]
  L-homocysteine + H2O = 2-oxobutanoate + hydrogen sulfide + NH4(+) + H(+) [RHEA:14501]
  L-homoserine = 2-oxobutanoate + NH4(+) [RHEA:24923]
  L-selenocystathionine + H2O = L-selenocysteine + 2-oxobutanoate + NH4(+) [RHEA:31151]
